Organism: Wohlfahrtiimonas chitiniclastica SH04. Proteins placed by automatic annotation (unreviewed entries).

Sub-pathway: UDP from UMP (UMPK route)
Step 1 of 1: UMP kinase (EC 2.7.4.22). Genes: pyrH (F387_00016, L8Y0N2)
  UMP + ATP = UDP + ADP [RHEA:24400]

Sub-pathway: CTP from UDP
Step 2 of 2: CTP synthase (glutamine hydrolyzing) (EC 6.3.4.2). Genes: pyrG (F387_01058, L8XX34)
  UTP + L-glutamine + ATP + H2O = CTP + L-glutamate + ADP + phosphate + 2 H(+) [RHEA:26426]
  UTP + NH4(+) + ATP = CTP + ADP + phosphate + 2 H(+) [RHEA:16597]
  L-glutamine + H2O = L-glutamate + NH4(+) [RHEA:15889]

Pathway: CTP biosynthesis via de novo pathway (pyrimidine metabolism) in Wohlfahrtiimonas chitiniclastica SH04.
